Regulon: LOC101512638 targets (part 3 of 3)
Species: Cicer arietinum
Database: PlantRegMap
Product: transcription factor IIIA
Method: promoter scan with the factor's binding motif, no further support

Genes with the motif in their promoter, continued:
LOC101504445, LOC101489003, LOC101511469, LOC101513623, LOC101498097, LOC105851514, LOC101502559, LOC101489751, LOC101510855, LOC101488773, LOC101495712, LOC101506351, LOC101496302, LOC101492009, LOC101508235, LOC101502207, LOC101512914, LOC101504515, LOC101509056, LOC101510166, LOC101491112, LOC101514479, LOC101496686, LOC101490205, LOC101510132,
LOC101489070, LOC101494694, LOC101494958, LOC101493363, LOC101494965, LOC101504027, LOC101511328, LOC101498228, LOC101512154, LOC101499355, LOC101489953, LOC105853082, LOC101511309, LOC101504643, LOC101497399, LOC101508400, LOC101505507, LOC101497028, LOC101503340, LOC101506310, LOC101491215, LOC101499877, LOC101496761, LOC101489993, LOC101510220,
LOC101503253, LOC101515367, LOC101504822, LOC101509038, LOC101492079, LOC105852692, LOC101511324, LOC101489385, LOC101499156, LOC101508719, LOC101504155, LOC101506623, LOC101498091, LOC101512465, LOC101511238, LOC101489536, LOC101494081, LOC101512970, LOC101505488, LOC101492436, LOC101503321, LOC101507602, LOC101500668, LOC101511099, LOC101499742,
LOC101505283, LOC101511961, LOC101499014, LOC101502175, LOC101515341, LOC101500561, LOC101500821, LOC105852948, LOC105851969, LOC101511454, LOC101497296, LOC101505788, LOC101506960, LOC101496823, LOC101514491, LOC101501035, LOC101509401, LOC105852244, LOC105852541, LOC101510809, LOC101504645, LOC101511365, LOC101491738, LOC101512701, LOC101511944,
LOC101490078, LOC101492806, LOC101490696, LOC105851444, LOC101508455, LOC105851159, LOC101508591, LOC101493406, LOC101495111, LOC101503091, LOC101488859, LOC101496338, LOC101501086, LOC101494783, LOC101513580, LOC101506236, LOC101503368, LOC101510386, LOC101514784, LOC101512043, LOC101503021, LOC101514404, LOC101497281, LOC101515729, LOC101511355,
LOC101505767, LOC101490974, LOC101498785, LOC101508263, LOC101515212, LOC101502240, LOC101498220, LOC101509781, LOC101515768, LOC101497151, LOC101511999, LOC101512394, LOC101501854, LOC101491396, LOC101490033, LOC101488451, LOC101512462, LOC101500703, LOC101507225, LOC105851533, LOC101501733, LOC101514567, LOC101497644, LOC101508070, LOC101503282,
LOC101499293, LOC101488983, LOC101511971, LOC101508304, LOC101503084, LOC101513048, LOC101494840, LOC101501405, LOC101499544, LOC101493025, LOC101507138, LOC101498932, LOC101494501, LOC101503405, LOC101504124, LOC101506541, LOC101510105, LOC101511650, LOC105851651, LOC101495777, LOC101508038, LOC101514524, LOC101513730, LOC101497971, LOC101511046,
LOC101510299, LOC101496525, LOC101497974, LOC101497700, LOC101507215, LOC101510470, LOC101499323, LOC101509801, LOC101490518, LOC101502102, LOC101488223, LOC101512852, LOC101512532, LOC105851705, LOC101498212, LOC101504505, LOC101509870, LOC101502481, LOC101514260, LOC101488296, LOC101499574, LOC101494600, LOC101505247, LOC101502777, LOC101511025,
LOC101492383, LOC101515786, LOC101508725, LOC101508349, LOC101493804, LOC101489872, LOC105852756, LOC101511476, LOC101502314, LOC101500274, LOC101512040, LOC101501584, LOC101505406, LOC101506740, LOC101502260, LOC105851968, LOC101494799, LOC101502787, LOC101512163, LOC101508077, LOC101511390, LOC101509174, LOC101501156, LOC101495623, LOC101504778,
LOC101510846, LOC101492234, LOC101504762, LOC101508426, LOC101511283, LOC101509217, LOC101507426, LOC101501878, LOC105853018, LOC101495971, LOC101500169, LOC101490831, LOC101509820, LOC105851798, LOC101495741, LOC101515771, LOC101489193, LOC101488688, LOC101490170, LOC101490746, LOC101495921, LOC101493343, LOC101514361, LOC101491166, LOC101494483,
LOC101497481, LOC101491208, LOC101500227, LOC101503072, LOC101500556, LOC101491696, LOC101491076, LOC101509006, LOC101488395, LOC101495663, LOC101508095, LOC105852731, LOC101508165, LOC101499582, LOC101490025, LOC101512131, LOC101515586, LOC101510726, LOC101512334, LOC101492299, LOC101514985, LOC101498821, LOC101499259, LOC101511687, LOC105851324,
LOC101503096, LOC101499802, LOC101509602, LOC101495898, LOC101510042, LOC105853106, LOC101492719, LOC101504755, LOC101488290, LOC101494692, LOC101488336, LOC101489267, LOC101489641, LOC101508954, LOC101494076, LOC101509114, LOC101507564, LOC101508823, LOC105852498, LOC101495413, LOC101511427, LOC101496853, LOC101496798, LOC101495506, LOC101512677,
LOC101495330, LOC101496120, LOC101514302, LOC105851898, LOC105851456, LOC101510599, LOC101515379, LOC101498069, LOC101512675, LOC101492239, LOC101508420, LOC101488358, LOC101489402, LOC101504501, LOC101488397, LOC101505452, LOC101502555, LOC101500811, LOC101501477, LOC101507003, LOC101515292, LOC101498300, LOC101489708, LOC105851414, LOC105852425,
LOC101493321, LOC101496934, LOC101513810, LOC101500396, LOC101498370, LOC101493868, LOC101490111, LOC101493488, LOC101513336, LOC101505262, LOC101514770, LOC101491389, LOC101501891, LOC101491341, LOC101505157, LOC101505765, LOC101490424, LOC101494321, LOC101492246, LOC101515457, LOC101514285, LOC105852387, LOC101513149, LOC101493298, LOC101496420,
LOC101490793, LOC101498169, LOC101505043, LOC101492420, LOC101503252, LOC101491828, LOC101501564, LOC101515733, LOC101502187, LOC101488650, LOC101493694, LOC101500447, LOC101505697, LOC101502169, LOC101505040, LOC101512308, LOC101507327, LOC101495836, LOC101493945, LOC101502663, LOC101492089, LOC101502929, LOC105852594, LOC101494615, LOC101498273,
LOC101503827, LOC101505688, LOC101507300, LOC101490219, LOC105852557, LOC101506897, LOC101496763, LOC101497276, LOC101495632, LOC101511038, LOC101509291, LOC101500636, LOC101493825, LOC101501149, LOC101499022, LOC101503446, LOC101512063, LOC101489260, LOC101495550, LOC101489389, LOC101498142, LOC101511323, LOC101513723, LOC101508170, LOC101499522,
LOC101490813, LOC105851395, LOC101510182, LOC101490567, LOC101489601, LOC101498956, LOC105852695, LOC101499511, LOC101515774, LOC101505900, LOC101491221, LOC101506632, LOC101491911, LOC101507890, LOC101490562, LOC101514694, LOC105852469, LOC101499217, LOC101500740, LOC101488925, LOC101514599, LOC101501289, LOC101495137, LOC101491111, LOC101507277,
LOC101512616, LOC101504184, LOC101508425, LOC101505376, LOC101492526, LOC105852949, LOC101505560, LOC101491651, LOC101506363, LOC101503056, LOC101501851, LOC101498064, LOC101497358, LOC101488848, LOC105851716, LOC101505690, LOC101490615, LOC105851347, LOC101493894, LOC101506591, LOC101510402, LOC101503972, LOC101508155, LOC101506970, LOC101493785,
LOC101512459, LOC101505364, LOC101511656, LOC101501028, LOC101496435, LOC101509129, LOC101509854, LOC101514550, LOC101501242, LOC101489542, LOC101507390, LOC101497924, LOC101499474, LOC101490984, LOC101505037, LOC101493332, LOC101494628, LOC101513680, LOC101502695, LOC101495424, LOC101492339, LOC101506819, LOC101501219, LOC101500213, LOC101513674,
LOC101512957, LOC101514532, LOC101499358, LOC101494623, LOC101488503, LOC101494794, LOC101513369, LOC101505286, LOC101513996, LOC101501982, LOC105852615, LOC101509995, LOC101497217, LOC101504681, LOC101509384, LOC101497811, LOC105851464, LOC101508048, LOC101497221, LOC101493356, LOC101498580, LOC101502117, LOC101492251, LOC101497956, LOC101513479,
LOC101505400, LOC101501099, LOC101503413, LOC101498425, LOC101507764, LOC101507389, LOC101499622, LOC101502105, LOC101500503, LOC105851274, LOC101510429, LOC101505155, LOC101501686, LOC101507594, LOC101505576, LOC101515639, LOC101499801, LOC101498249, LOC101507188, LOC101496615, LOC101492885, LOC101504290, LOC101501909, LOC101488432, LOC105853035,
LOC101495157, LOC101504478, atpH, LOC101490815, LOC101505180, LOC101489907, LOC101489002, LOC101494681, LOC101507642, LOC101515370, LOC101506909, LOC101510549, LOC101503615, LOC101491556, LOC101507459, LOC101505561, LOC101497482, LOC101499709, LOC101488999, LOC101494314, LOC101513718, LOC101507830, LOC101491551, LOC101496406, LOC101492189,
LOC101492275, LOC105853085, LOC101498623, LOC101512539, LOC101504372, LOC101500222, LOC101509632, LOC101508240, LOC101499485, LOC101493677, LOC101489720, LOC101512288, LOC101507954, LOC101506801, LOC101491151, LOC101506938, LOC101502968, LOC101500226, LOC105851678, LOC105852144, LOC101493088, LOC101503506, LOC101510243, LOC101497400, LOC101501452,
LOC105851590, LOC101496720, LOC101509537, LOC101515715, LOC101505562, LOC101507625, LOC105852668, LOC105852846, LOC101500153, LOC101498492, LOC101496275, LOC101511437, LOC101496116, LOC101501991, LOC101503998, LOC101491071, LOC101495042, LOC101489103, LOC101511028, LOC101507578, LOC101495646, LOC101503765, LOC101495697, LOC101511605, LOC101512898,
LOC101495968, LOC101511003, LOC101499849, LOC101496260, LOC101496785, LOC101493964, UGT85H4, LOC101509345, LOC105851864, LOC101491993, LOC101515360, LOC105851527, LOC101503607, LOC101499697, LOC101508130, LOC101501114, LOC101511575, LOC101500859, LOC101489756, LOC101509920, LOC101489893, LOC105851923, LOC101498913, LOC101498871, LOC105851933,
LOC101511887, LOC101492626, LOC101510517, LOC101490286, LOC101495745, LOC105852037, LOC101489819, LOC105851526, LOC101492232, LOC101507597, LOC105852564, LOC101494411, LOC101501288, LOC101489881, LOC101495560, LOC101488590, LOC101497859, LOC101497466, LOC101506120, LOC101507158, LOC101506472, LOC101498558, LOC101503563, LOC101498818, LOC101511538,
LOC101512522, LOC101503556, LOC101502317, LOC101505366, LOC101505615, LOC101502407, LOC101497672, LOC101489282, LOC101510766, LOC101497718, LOC101498048, LOC101500737, LOC101505783, LOC101506500, LOC101501925, LOC101505587, LOC101515261, LOC101495482, LOC101515431, LOC101490966, LOC101508723, LOC101489940, LOC101489112, LOC101511236, LOC101506235,
LOC101510258, LOC101501808, LOC101493633, LOC101507607, LOC101502713, LOC101493577, LOC101490539, LOC101511256, LOC105851952, LOC101489219, LOC101508869, LOC101495792, LOC101515598, LOC101505533, LOC105852872, LOC101490232, LOC101498256, LOC101512113, LOC101513731, LOC101513017, LOC101504516, LOC101497014, LOC105852782, LOC101495311, LOC101494613,
LOC101491247, LOC101501269, LOC101509749, LOC101511231, LOC101492973, LOC101505744, LOC101500008, LOC101506459, LOC105852018, LOC101501741, LOC101499404, LOC105851391, LOC101491366, LOC101513636, LOC101490152, LOC101514634, TRNAC-GCA, LOC101506278, LOC101514561, LOC101503824, LOC105851511, LOC101503805, LOC101504692, LOC101512933, LOC101508035,
LOC101507325, LOC101513271, LOC105852301, LOC101514612, LOC101509868, LOC101499806, LOC101503295, LOC101502196, LOC101508062, LOC105851121, LOC101512697, LOC101512324, LOC101498993, LOC101499336, LOC101507004, LOC101498673, LOC101490873, LOC101492560, LOC101488321, LOC101489704, LOC101511054, LOC101489983, LOC105852423, LOC105852926, LOC101499597,
LOC101504400, LOC101496407, LOC101505392, LOC101503565, LOC101505512, LOC101497649, LOC101510073, LOC105851609, LOC101488930, LOC101509251, LOC101511298, LOC101501747, LOC101509612, LOC101513316, LOC101488615, LOC101502267, LOC101506666, LOC101503914, LOC101499457, LOC101508247, LOC101501602, LOC101505292, LOC101488315, LOC101504409, LOC105852884,
LOC101514969, LOC101504459, LOC101498065, LOC105852585, LOC101510589, LOC101492276, LOC101508733, LOC101497380, LOC101513662, LOC101502017, LOC101512198, LOC101498774, LOC105851453, LOC101492698, LOC101496143, LOC101508556, LOC101497455, LOC101498971, LOC101513240, LOC101493662, LOC101513187, LOC105851302, LOC101501425, LOC101491596, LOC101503212,
LOC101489237, atpF, LOC101509413, LOC101490756, LOC101495433, LOC101505447, LOC105853004, LOC101508151, LOC101502820, LOC101507719, LOC101508478, LOC101495077, LOC101497935, LOC101490766, LOC101503484, LOC101513748, LOC105851299, LOC101501587, LOC101514040, LOC101499392, LOC101513422, LOC101501528, LOC101515692, LOC101501712, LOC101505740,
LOC101503881, LOC101488527, LOC101493479, LOC101506641, LOC101493628, LOC101494386, LOC101503281, LOC101512320, LOC101514722, LOC101490666, LOC101490735, LOC101501800, LOC101493704, LOC101502140, LOC101510161, LOC101510787, LOC101497208, LOC101488889, LOC101488423, LOC101511468, LOC101513063, LOC105852340, LOC105851529, LOC101498099, LOC101493458,
LOC101496355, LOC101495304, LOC101514670, LOC101498968, LOC101491031, LOC105853080, LOC101510034, LOC101510438, LOC101515059, LOC101489902, LOC101489967, LOC101500685, LOC101494159, LOC101505445, LOC101496891, LOC101513212, LOC101510144, LOC101492360, LOC101503529, LOC101492222, LOC101489734, LOC101498620, LOC101497899, LOC101505350, LOC101503717,
LOC101491113, LOC101507417, LOC101507513, LOC101507452, LOC105852022, LOC101514363, LOC101500923, LOC101504611, LOC101504706, LOC105851740, LOC101497500, LOC101506733, LOC101502472, LOC101503017, LOC101497666, LOC101512307, LOC101497409, LOC101508451, LOC101491131, LOC101497957, LOC101488945, LOC101502911, LOC101515368, LOC101513189, LOC101493594,
LOC101504300, LOC101499222, LOC105853034, LOC101505551, LOC101491783, LOC101509843, LOC101494499, LOC105852703, LOC101504636, LOC101507950, LOC101502573, LOC105852654, LOC101511775, LOC101494369, LOC101498982, LOC101506322, LOC101502493, LOC101501760, LOC101493870, LOC101504366, LOC101502694, LOC101512528, LOC101504168, LOC101498285, LOC105853089,
LOC101495233, LOC101492273, LOC101512207, LOC101508435, LOC101499708, LOC101512893, LOC101512476, LOC101505928, LOC101503076, LOC101495214, LOC101505424, LOC101506690, LOC101507150, LOC101488513, TRNAH-GUG, LOC101508011, LOC101494065, LOC101501040, LOC101492111, LOC101490466, LOC105853113, LOC101488692, LOC105852034, LOC101503516, LOC101496665,
LOC101510337, LOC101515491, LOC101501226, LOC101514931, LOC101494067, LOC101507758, LOC101513436, LOC101494606, LOC101501573, LOC101492788, LOC101506426, LOC101505692, LOC101494282, LOC105851473, LOC101490896, TRNAE-UUC, LOC101501716, LOC101513059, LOC101491802, LOC101511184, LOC101499292, LOC101508922, LOC101488453, LOC101507177, LOC101494477,
LOC101498068, LOC101513571, LOC105851774, LOC101496254, LOC101514911, LOC101515592, LOC101509805, LOC101489129, LOC101494868, LOC101509429, LOC101497185, LOC101495726, LOC101510306, LOC101495823, LOC101506708, LOC101494895, LOC101509864, LOC101492991, LOC101511729, LOC101510074, LOC101496972, LOC101500135, LOC105853038, LOC101504577, LOC101495657,
LOC101510921, LOC101506285, LOC101500428, LOC105852845, LOC101514750, LOC101502991, LOC101491495, LOC101498573, LOC101506296, LOC101498953, LOC101503386, LOC101489962, LOC101505049, LOC101514611, LOC105851455, LOC101494886, TRNAG-CCC, LOC101505154, LOC101502513, LOC101499150, LOC101488772, LOC101509544, LOC101512249, UGT74K2, LOC101490264,
LOC101509280, LOC101514043, LOC101500735, LOC101511334, LOC101501727, LOC101500824, LOC101505969, LOC101500851, LOC101493151, LOC101511232, LOC101496333, LOC101505349, LOC101492024, LOC101496340, LOC101510658, LOC105852824, LOC101490651, LOC101509565, LOC105851928, LOC101505058, LOC101508202, LOC101488972, LOC101499910, LOC101494518, LOC101499683,
LOC101514116, LOC101492564, LOC101494498, LOC101488363, LOC101513889, NAC1, LOC101509625, LOC101505465, LOC101494148, LOC101509237, LOC101488617, LOC101489488, LOC101504914, LOC101505659, LOC101500228, LOC105851182, LOC101498472, LOC101509266, LOC101501250, LOC101492585, LOC101501725, LOC101515279, LOC101502905, LOC101492875, LOC101515551,
LOC101496489, LOC101508419, LOC101510449, LOC101497601, LOC101491155, LOC101492108, LOC101494666, LOC101510170, LOC101509018, LOC101496221, LOC101492960, LOC101490585, LOC105852035, LOC101494547, LOC101489252, LOC101500139, LOC101499688, LOC101492958, LOC101501855, LOC101514672, LOC101512149, LOC101510670, LOC101499527, LOC101503759, LOC101512033,
LOC101508642, LOC101501465, LOC101499995, LOC101493522, LOC101497764, LOC101488519, LOC101509176, LOC101495319, LOC101495869, LOC101495036, LOC101505455, LOC101502467, LOC101510190, LOC101505898, LOC101489848, LOC101504703, LOC101500395, LOC101501897, LOC101493872, LOC101506127, LOC101497179, LOC101513864, LOC101509310, LOC101498656, LOC101514276,
LOC101499132, LOC101507149, LOC101510649, LOC101490785, LOC101501497, LOC101495181, LOC105852003, LOC101503277, LOC101511625, LOC105851708, LOC101509692, LOC101490890, LOC101497878, LOC101493023, LOC101497132, LOC101492546, LOC105852411, LOC101504993, LOC101510291, LOC101504177, LOC101488753, LOC101499923, LOC101515176, LOC101505826, LOC101505417,
LOC101499422, LOC101503361, LOC101512911, LOC105852621, LOC101509619, LOC101500194, LOC101513768, LOC101513798, LOC105851547, LOC105852312, LOC101507882, LOC105852542, LOC101500137, LOC101510013, LOC101499613, LOC101511868, LOC101504651, LOC101502209, LOC101515162, LOC101507835, LOC101505689, LOC101490258, LOC101506058, LOC101506839, LOC101503377,
LOC101503088, LOC101490557, LOC101506536, LOC101499860, LOC101513424, LOC101494552, LOC105851152, LOC101495327, LOC105851825, LOC101490862, LOC105852500, LOC101491513, LOC101505628, LOC101491924, LOC101510143, LOC101505442, LOC101498618, LOC101491183, LOC101508296, LOC101514868, LOC101495480, LOC101493596, LOC101497446, LOC101499054, LOC101503886,
LOC101505112, LOC101497499, LOC101503463, LOC101507720, LOC101511759, LOC101510477, LOC101498955, LOC101492195, LOC101499253, LOC101505802, LOC101514365, LOC101514392, LOC101509190, LOC101514175, LOC101499980, LOC101493506, LOC101493855, LOC101491635, LOC101513962, LOC101510027, LOC101515769, LOC101490316, LOC101490057, LOC101499094, LOC101497242,
LOC101494114, LOC101505857, LOC101494307, LOC101496400, LOC101496830, LOC101504118, LOC101504065, LOC101505140, LOC101505971, LOC105852000, LOC101504511, LOC101493639, LOC101492555, LOC101507313, LOC101504263, LOC101501682, LOC101506100, LOC101495895, LOC101513988, LOC101505420, LOC101515234, LOC101512444, LOC101504946, LOC101506835, LOC101508959,
LOC101510361, LOC101490710, LOC101491318, LOC101511948, LOC101501181, LOC105852107, LOC101514504, LOC101512336, LOC101509066, LOC101514998, LOC101515099, LOC101501987, LOC101513018, LOC101505165, LOC101489691, LOC101512381, LOC101514158, LOC101509696, LOC101501625, LOC101491947, LOC101494862, LOC101508741, LOC101497375, LOC101495809, LOC101505998,
LOC101506012, LOC105851480, LOC101511166, LOC101503621, LOC101504010, LOC101498372, LOC105851134, LOC101489258, LOC101515607, LOC101498015, LOC101493657, LOC101491676, LOC101493056, LOC101491391, LOC101506511, LOC101507451, LOC101508937, LOC101505771, LOC101511953, LOC101505992, LOC101500091, LOC105852025, LOC101503761, LOC101507304, LOC101509984,
LOC101500653, LOC101497333, LOC101502469, LOC101502060, LOC101503833, LOC101510116, LOC101491961, LOC101500712, LOC101489069, LOC101499046, LOC101500904, LOC101504873, LOC101496603, LOC101503236, LOC101488240, LOC101515097, LOC101498512, LOC101501212, LOC101490996, LOC101509858, LOC101501531, LOC101501432, LOC101514711, LOC101492159, LOC105852993,
LOC101506396, LOC101502626, LOC101492084, LOC101508522, LOC101501694, LOC101493156, LOC101497872, LOC101512940, LOC101515289, LOC101509476, LOC101504383, LOC101510640, LOC101512864, LOC101500992, LOC101504558, LOC101498937, LOC101497904, LOC101493164, LOC101492990, LOC105851895, LOC101515018, LOC101490637, LOC101508161, LOC101511674, LOC101502581,
LOC101510150, LOC105853019, LOC101497758, LOC101512370, LOC101500202, LOC101503480, LOC101498807, LOC101495866, LOC101512352, LOC101506188, LOC101491400, LOC101500385, TRNAL-CAA, LOC101491429, LOC101507657, LOC101510829, LOC101508227, LOC105852378, LOC101500611, LOC105852437, LOC101500162, LOC101499960, LOC101496857, LOC101502057, LOC101504193,
LOC105851629, LOC101515322, LOC101503675, LOC105852735, LOC101514288, LOC105852792, LOC101509615, LOC101505156, LOC101501710, LOC101491059, LOC101490725, LOC101494040, LOC101493776, LOC101502048, LOC105851710, LOC101494954, LOC101495414, LOC101498650, LOC101505599, LOC101508124, LOC101490186, LOC101498184, LOC101502999, LOC101504462, LOC105852161,
accD, LOC101511253, LOC101513801, LOC101499431, CDPK1, LOC101501554, LOC101494376, LOC101494014, LOC101505495, LOC101488242, LOC101508042, LOC101492588, LOC101489221, LOC101491224, LOC101501169, LOC101499167, LOC101507589, LOC101504214, LOC101510840, LOC101505947, LOC101494546, LOC101503423, LOC101497038, LOC101512151, LOC101511694,
LOC101494582, LOC101500398, LOC105853097, LOC101505665, LOC101511801, LOC101488342, LOC101488542, LOC101504153, LOC101493442, LOC101506041, LOC101512707, LOC105852667, LOC101488915, LOC105851259, LOC101510544, LOC101495248, LOC101491973, LOC101500943, LOC101513637, LOC105851543, LOC101505485, LOC101502295, LOC101489556, LOC101491923, LOC101493132,
LOC101514250, LOC101489667, LOC101501293, LOC101511284, LOC105852016, LOC101512964, LOC101513541, LOC101500592, LOC101510805, LOC101507219, LOC105851502, LOC105851328, LOC101514940, LOC105852057, LOC101507774, LOC101489484, LOC101508479, LOC101499716, LOC101500159, LOC101489261, LOC101515569, LOC101494989, LOC101505712, LOC101494239, LOC105852893,
LOC105852502, LOC101493393, LOC101506384, LOC105852828, LOC101491982, LOC101492521, LOC101502052, LOC101505419, LOC101505629, LOC101498460, LOC101493747, LOC101515075, LOC101508432, LOC101509286, LOC101511714, LOC101493591, LOC101504171, LOC101498562, LOC101498450, LOC101513116, LOC101491007, LOC101500368, LOC101510699, LOC101494524, LOC101500989,
LOC101506158, LOC101499381, LOC101499627, LOC101502401, LOC101501440, LOC101499657, LOC101506857, LOC101507958, LOC101499506, LOC101488763, TRNAA-UGC, LOC101488676, LOC101497820, LOC101508795, LOC101507242, LOC101513461, LOC101499305, LOC101496013, LOC101497895, LOC101492735, LOC101503851, LOC101505054, LOC101500961, LOC101513930, LOC101504650,
LOC101492921, LOC101500604, LOC101503094, LOC101497444, LOC101500600, LOC101514622, LOC101506995, LOC101498323, LOC101498109, LOC101514104, LOC101514793, LOC101498104, LOC101514322
